Pathway: Ribosome biogenesis in eukaryotes - Scardovia inopinata
KEGG pathway sij03008
Organism: Scardovia inopinata (Prokaryotes > Bacteria > Actinomycetota > Scardovia)
The steps and any description are KEGG's general ones. This genome's genes are matched to them by orthology.
Class: Genetic Information Processing > Translation

## Genes
* SCIP_1084: ribonuclease III [K03685; EC 3.1.26.3]
* SCIP_0457: oligoribonuclease [K13288; EC 3.1.-.-]
